RNA biosynthesis > RNA polymerase III-dependent transcription > TFIIIb transcription factor complex
Triticum turgidum, MapMan bin assignment (PLAZA 5.0)

Identifier: 15.4.3
Parent bin: RNA biosynthesis > RNA polymerase III-dependent transcription
Child terms with annotated genes: RNA biosynthesis > RNA polymerase III-dependent transcription > TFIIIb transcription factor complex > component BRF1 (5); RNA biosynthesis > RNA polymerase III-dependent transcription > TFIIIb transcription factor complex > component BDP1 (4)

RNA biosynthesis > RNA polymerase III-dependent transcription > TFIIIb transcription factor complex > component BRF1 (5):
TRITD1Av1G213700, TRITD3Bv1G038970, TRITD3Av1G031920, TRITD4Bv1G039090, TRITD5Bv1G132940

RNA biosynthesis > RNA polymerase III-dependent transcription > TFIIIb transcription factor complex > component BDP1 (4):
TRITD6Av1G198720, TRITD1Av1G188040, TRITD6Bv1G193300, TRITD1Bv1G176940
